Gut microbiome atlas model msp_1493: Primary bile acid biosynthesis
Organism: unclassified Bacteroides (metagenomic species pangenome msp_1493)
4 reactions.
The model file names no subsystems; reactions are grouped by the subsystem or pathway that their identifiers have in BiGG, VMH, KEGG or MetaCyc, so a group may be only a fragment of its pathway.

- H2O + Taurocholate <-> Taurine + Cholate in the cytosol. Taurocholate amidohydrolase (EC 3.5.1.24), no gene assigned.
- H2O + Taurochenodeoxycholate <-> Taurine + Chenodiol in the cytosol. chenodeoxycholoyltaurine amidohydrolase (EC 3.5.1.24, 3.5.1.74), no gene assigned.
- H2O + Glycochenodeoxycholate <-> Glycine + Chenodiol in the cytosol. Glycochenodeoxycholate amidohydrolase (EC 3.5.1.24), no gene assigned.
- H2O + Glycocholate <-> Glycine + Cholate in the cytosol. Glycocholate amidohydrolase (EC 3.5.1.24), no gene assigned.